Organism: Nocardioides lianchengensis. Proteins placed by automatic annotation (unreviewed entries).

Sub-pathway: isopentenyl diphosphate from 1-deoxy-D-xylulose 5-phosphate
Step 1 of 6: 1-deoxy-D-xylulose-5-phosphate reductoisomerase (EC 1.1.1.267). Genes: dxr (SAMN05421872_103145, A0A1G6N6B5)
  2-C-methyl-D-erythritol 4-phosphate + NADP(+) = 1-deoxy-D-xylulose 5-phosphate + NADPH + H(+) [RHEA:13717]
Step 2 of 6: 2-C-methyl-D-erythritol 4-phosphate cytidylyltransferase (EC 2.7.7.60). Genes: ispD (SAMN05421872_10424, A0A1G6PHW0)
  2-C-methyl-D-erythritol 4-phosphate + CTP + H(+) = 4-CDP-2-C-methyl-D-erythritol + diphosphate [RHEA:13429]
Step 3 of 6: 4-(cytidine 5'-diphospho)-2-C-methyl-D-erythritol kinase (EC 2.7.1.148). Genes: ispE (SAMN05421872_11344, A0A1G6Z7M3)
  4-CDP-2-C-methyl-D-erythritol + ATP = 4-CDP-2-C-methyl-D-erythritol 2-phosphate + ADP + H(+) [RHEA:18437]
Step 4 of 6: 2-C-methyl-D-erythritol 2,4-cyclodiphosphate synthase (EC 4.6.1.12). Genes: ispF (SAMN05421872_11635, A0A1G7AQQ1)
  4-CDP-2-C-methyl-D-erythritol 2-phosphate = 2-C-methyl-D-erythritol 2,4-cyclic diphosphate + CMP [RHEA:23864]
Step 5 of 6: (E)-4-hydroxy-3-methylbut-2-enyl-diphosphate synthase (flavodoxin) (EC 1.17.7.3). Genes: ispG (SAMN05421872_103142, A0A1G6N4U4)
  (2E)-4-hydroxy-3-methylbut-2-enyl diphosphate + oxidized [flavodoxin] + H2O + 2 H(+) = 2-C-methyl-D-erythritol 2,4-cyclic diphosphate + reduced [flavodoxin] [RHEA:43604]
Step 6 of 6: 4-hydroxy-3-methylbut-2-enyl diphosphate reductase (EC 1.17.7.4). Genes: ispH (SAMN05421872_108180, A0A1G6V3M6)
  dimethylallyl diphosphate + 2 oxidized [2Fe-2S]-[ferredoxin] + H2O = (2E)-4-hydroxy-3-methylbut-2-enyl diphosphate + 2 reduced [2Fe-2S]-[ferredoxin] + 2 H(+) [RHEA:24825]
  isopentenyl diphosphate + 2 oxidized [2Fe-2S]-[ferredoxin] + H2O = (2E)-4-hydroxy-3-methylbut-2-enyl diphosphate + 2 reduced [2Fe-2S]-[ferredoxin] + 2 H(+) [RHEA:24488]

Pathway: isopentenyl diphosphate biosynthesis via DXP pathway (isoprenoid biosynthesis) in Nocardioides lianchengensis.
